Pathway: Ubiquinone and other terpenoid-quinone biosynthesis - Temnothorax americanus
KEGG pathway tame00130
Organism: Temnothorax americanus (Eukaryotes > Animals > Insects > Hymenoptera)
Derived from the reference map by orthology, which does not show that the pathway is active here.
Only part of this genome's gene assignments is listed here.
Class: Metabolism > Metabolism of cofactors and vitamins

[Ubiquinone biosynthesis, eukaryotes, 4-hydroxybenzoate + polyprenyl-PP => ubiquinone (module M00128, partly present)]
(1) 4-Hydroxybenzoate + all-trans-Polyprenyl diphosphate => 4-Hydroxy-3-polyprenylbenzoate. all-trans-Polyprenyl diphosphate + 4-Hydroxybenzoate <=> 4-Hydroxy-3-polyprenylbenzoate + Diphosphate (R05000, EC 2.5.1.39). Catalysed by 4-hydroxybenzoate polyprenyltransferase: Coq2 (143893470).
(2) 4-Hydroxy-3-polyprenylbenzoate => 3,4-Dihydroxy-5-polyprenylbenzoate. Reaction R08770.
(3) 3,4-Dihydroxy-5-polyprenylbenzoate => 3-Methoxy-4-hydroxy-5-polyprenylbenzoate. 3,4-Dihydroxy-5-polyprenylbenzoate + S-Adenosyl-L-methionine <=> 3-Methoxy-4-hydroxy-5-polyprenylbenzoate + S-Adenosyl-L-homocysteine (R08771, EC 2.1.1.114). Catalysed by polyprenyldihydroxybenzoate methyltransferase / 3-demethylubiquinol 3-O-methyltransferase: 143894531, Coq3 (143899051).
(4) 3-Methoxy-4-hydroxy-5-polyprenylbenzoate => 2-Polyprenyl-6-methoxyphenol. Reaction R08772.
(5) 2-Polyprenyl-6-methoxyphenol => 2-Methoxy-6-all-trans-polyprenyl-1,4-benzoquinol. Reaction R13426.
(6) 2-Methoxy-6-all-trans-polyprenyl-1,4-benzoquinol => 5-Methoxy-2-methyl-3-(all-trans-polyprenyl)benzene-1,4-diol. S-Adenosyl-L-methionine + 2-Methoxy-6-all-trans-polyprenyl-1,4-benzoquinol <=> S-Adenosyl-L-homocysteine + 5-Methoxy-2-methyl-3-(all-trans-polyprenyl)benzene-1,4-diol (R09737, EC 2.1.1.201). Catalysed by 2-methoxy-6-polyprenyl-1,4-benzoquinol methylase: Coq5 (143898825).
(7) 5-Methoxy-2-methyl-3-(all-trans-polyprenyl)benzene-1,4-diol <=> 2-Polyprenyl-3-methyl-6-methoxy-1,4-benzoquinone. Reaction R13456.
(8) 2-Polyprenyl-3-methyl-6-methoxy-1,4-benzoquinone => 2-Polyprenyl-3-methyl-5-hydroxy-6-methoxy-1,4-benzoquinone. 2-Polyprenyl-3-methyl-6-methoxy-1,4-benzoquinone + NADH + Oxygen <=> 2-Polyprenyl-3-methyl-5-hydroxy-6-methoxy-1,4-benzoquinone + NAD+ + H2O (R13408, EC 1.14.13.253). Catalysed by 3-demethoxyubiquinone 3-hydroxylase (NADH): Coq7 (143900184).
(9) 2-Polyprenyl-3-methyl-5-hydroxy-6-methoxy-1,4-benzoquinone <=> Ubiquinone. 2-Polyprenyl-3-methyl-5-hydroxy-6-methoxy-1,4-benzoquinone + S-Adenosyl-L-methionine <=> Ubiquinone + S-Adenosyl-L-homocysteine (R08781, EC 2.1.1.64). Catalysed by polyprenyldihydroxybenzoate methyltransferase / 3-demethylubiquinol 3-O-methyltransferase: 143894531, Coq3.

[Further reactions]
Phylloquinol => Vitamin K1 epoxide. Gla protein + Vitamin K1 epoxide + H2O <=> Gla protein precursor + Phylloquinol + CO2 + Oxygen (R05144, EC 4.1.1.90). Catalysed by vitamin K-dependent gamma-carboxylase: Gc (143900288).
Vitamin K1 epoxide => Phylloquinone. Phylloquinone + Oxidized dithiothreitol + H2O <=> Vitamin K1 epoxide + Dithiothreitol (R03511, EC 1.17.4.4). Catalysed by vitamin-K-epoxide reductase (warfarin-sensitive): Vkor (143893219).
Menaquinol => 2,3-Epoxymenaquinone. 2,3-Epoxymenaquinone + Gla protein + H2O <=> Menaquinol + Gla protein precursor + CO2 + Oxygen (R09991, EC 4.1.1.90). Catalysed by vitamin K-dependent gamma-carboxylase: Gc.
2,3-Epoxymenaquinone => Menaquinone. 2,3-Epoxymenaquinone + Dithiothreitol <=> Menaquinone + Oxidized dithiothreitol + H2O (R09992, EC 1.17.4.4). Catalysed by vitamin-K-epoxide reductase (warfarin-sensitive): Vkor.
L-Tyrosine => 3-(4-Hydroxyphenyl)pyruvate. L-Tyrosine + 2-Oxoglutarate <=> 3-(4-Hydroxyphenyl)pyruvate + L-Glutamate (R00734, EC 2.6.1.5). Catalysed by tyrosine aminotransferase: Tat (143893339).
4-Coumarate => p-Coumaroyl-CoA. ATP + 4-Coumarate + CoA <=> AMP + Diphosphate + p-Coumaroyl-CoA (R01616, EC 6.2.1.12). Catalysed by 4-coumarate--CoA ligase: 143896970.
2-Hexaprenyl-3-methyl-5-hydroxy-6-methoxy-1,4-benzoquinone => Ubiquinone. 2-Hexaprenyl-3-methyl-5-hydroxy-6-methoxy-1,4-benzoquinone + S-Adenosyl-L-methionine <=> Ubiquinone-6 + S-Adenosyl-L-homocysteine (R02175, EC 2.1.1.64). Catalysed by polyprenyldihydroxybenzoate methyltransferase / 3-demethylubiquinol 3-O-methyltransferase: 143894531, Coq3.
S-Adenosyl-L-methionine + 3-Demethylubiquinone-9 <=> S-Adenosyl-L-homocysteine + Ubiquinone-9 (R07235, EC 2.1.1.64). Catalysed by polyprenyldihydroxybenzoate methyltransferase / 3-demethylubiquinol 3-O-methyltransferase: 143894531, Coq3.
2-Polyprenyl-6-methoxy-1,4-benzoquinone + S-Adenosyl-L-methionine <=> 2-Polyprenyl-3-methyl-6-methoxy-1,4-benzoquinone + S-Adenosyl-L-homocysteine (R08774). Catalysed by 2-methoxy-6-polyprenyl-1,4-benzoquinol methylase: Coq5.
